One subsystem of EMBL GEMs Kordia zhangzhouensis MCCC 1A00726, a genome-scale metabolic model of Kordia zhangzhouensis MCCC 1A00726: 3 reactions and 1 gene.
The model file names no subsystems; reactions are grouped by the subsystem or pathway that their identifiers have in BiGG, VMH, KEGG or MetaCyc, so a group may be only a fragment of its pathway.

1. FORAMD, EC 3.5.1.49
   H2O + Formamide -> Formate + Ammonium  (cytosol)

2. Gluconokinase, EC 2.7.1.12
   ATP + D Gluconate -> 6-Phospho-D-gluconate + ADP + H+  (cytosol)

3. B phosphoglucomutase, EC 5.4.2.6
   Beta D glucose 6 phosphate <-> Beta D Glucose 1 phosphate  (cytosol)
   Genes: WP_046743234.1

Subsystem: Carbohydrates and related molecules